Pathway: Galactose metabolism - Neisseria perflava
KEGG pathway npf00052
Organism: Neisseria perflava (Prokaryotes > Bacteria > Betaproteobacteria > Neisseria)
Derived from the reference map by orthology, which does not show that the pathway is active here.
Class: Metabolism > Carbohydrate metabolism

Reactions:
UDP-alpha-D-galactose <=> UDP-glucose. UDP-glucose <=> UDP-alpha-D-galactose (R00291, EC 5.1.3.2). Catalysed by UDP-glucose 4-epimerase: galE (LPB400_02350).
alpha-D-Glucose <=> alpha-D-Glucose 6-phosphate. ATP + alpha-D-Glucose <=> ADP + alpha-D-Glucose 6-phosphate (R01786, EC 2.7.1.2). Catalysed by glucokinase: LPB400_04335.
D-Glucose 1-phosphate <=> UDP-glucose. UTP + D-Glucose 1-phosphate <=> Diphosphate + UDP-glucose (R00289, EC 2.7.7.9). Catalysed by UTP--glucose-1-phosphate uridylyltransferase: galU (LPB400_08695).
D-Glucose 1-phosphate <=> alpha-D-Glucose 6-phosphate (R00959, EC 5.4.2.2). Catalysed by phosphomannomutase / phosphoglucomutase: LPB400_08080.
